Organism: Sulfolobus acidocaldarius DSM 639, genome GCF_000012285.1 (Crenarchaeota); 2 of 3 orthologous groups of one pathway present.

- LipA, Lipoate synthase (COG0320; EC 2.8.1.8): SACI_RS01510 (WP_011277227.1, 286 aa)
  [[Fe-S] cluster scaffold protein carrying a second [4Fe-4S](2+) cluster] + N(6)-octanoyl-L-lysyl-[protein] + 2 oxidized [2Fe-2S]-[ferredoxin] + 2 S-adenosyl-L-methionine + 4 H(+) = [[Fe-S] cluster scaffold protein] + N(6)-[(R)-dihydrolipoyl]-L-lysyl-[protein] + 4 Fe(3+) + 2 hydrogen sulfide + 2 5'-deoxyadenosine + 2 L-methionine + 2 reduced [2Fe-2S]-[ferredoxin]
- LplA, Lipoate-protein ligase A (COG0095; EC 6.3.1.20): SACI_RS01500 (WP_011277225.1, 248 aa), SACI_RS01515 (WP_011277228.1, 265 aa), SACI_RS01690 (WP_011277263.1, 344 aa), SACI_RS01715 (WP_011277269.1, 365 aa), SACI_RS10665 (WP_011278994.1, 374 aa)
  L-lysyl-[lipoyl-carrier protein] + (R)-lipoate + ATP = N(6)-[(R)-lipoyl]-L-lysyl-[lipoyl-carrier protein] + AMP + diphosphate + H(+)
Not found in this genome: LipB (COG0321)

Pathway or system: Lipoate biosynthesis.
